Aminoacyl-tRNA biosynthesis - Levilactobacillus namurensis
KEGG pathway lna00970
Organism: Levilactobacillus namurensis (Prokaryotes > Bacteria > Bacilli > Levilactobacillus)
Genes are placed on KEGG's reference pathway by orthology. The organism may not use every step.
Class: Genetic Information Processing > Translation

## Reactions
L-Tyrosine => L-Tyrosyl-tRNA(Tyr). ATP + L-Tyrosine + tRNA(Tyr) <=> AMP + Diphosphate + L-Tyrosyl-tRNA(Tyr) (R02918, EC 6.1.1.1). Catalysed by tyrosyl-tRNA synthetase: tyrS (RIN67_11010).
L-Alanine => L-Alanyl-tRNA. ATP + L-Alanine + tRNA(Ala) <=> AMP + Diphosphate + L-Alanyl-tRNA (R03038, EC 6.1.1.7). Catalysed by alanyl-tRNA synthetase: alaS (RIN67_05010).
L-Arginine => L-Arginyl-tRNA(Arg). ATP + L-Arginine + tRNA(Arg) <=> AMP + Diphosphate + L-Arginyl-tRNA(Arg) (R03646, EC 6.1.1.19). Catalysed by arginyl-tRNA synthetase: argS (RIN67_08150).
L-Asparagine => L-Asparaginyl-tRNA(Asn). ATP + L-Asparagine + tRNA(Asn) <=> AMP + Diphosphate + L-Asparaginyl-tRNA(Asn) (R03648, EC 6.1.1.22). Catalysed by asparaginyl-tRNA synthetase: asnS (RIN67_06345).
L-Asparaginyl-tRNA(Asn) => L-Aspartyl-tRNA(Asn). L-Asparaginyl-tRNA(Asn) + L-Glutamate + Orthophosphate + ADP <=> L-Aspartyl-tRNA(Asn) + L-Glutamine + ATP + H2O (R04212, EC 6.3.5.6). Catalysed by aspartyl-tRNA(Asn)/glutamyl-tRNA(Gln) amidotransferase subunit A: gatA (RIN67_09035); aspartyl-tRNA(Asn)/glutamyl-tRNA(Gln) amidotransferase subunit B: gatB (RIN67_09030); aspartyl-tRNA(Asn)/glutamyl-tRNA(Gln) amidotransferase subunit C: gatC (RIN67_09040).
L-Cysteine => L-Cysteinyl-tRNA(Cys). ATP + L-Cysteine + tRNA(Cys) <=> AMP + Diphosphate + L-Cysteinyl-tRNA(Cys) (R03650, EC 6.1.1.16). Catalysed by cysteinyl-tRNA synthetase: cysS (RIN67_10170).
L-Glutamate => L-Glutamyl-tRNA(Gln). ATP + L-Glutamate + tRNA(Gln) <=> AMP + Diphosphate + L-Glutamyl-tRNA(Gln) (R03651, EC 6.1.1.24). Catalysed by nondiscriminating glutamyl-tRNA synthetase: gltX (RIN67_10185).
Glutaminyl-tRNA => L-Glutamyl-tRNA(Gln). Glutaminyl-tRNA + L-Glutamate + Orthophosphate + ADP <=> L-Glutamyl-tRNA(Gln) + L-Glutamine + ATP + H2O (R03905, EC 6.3.5.7). Catalysed by aspartyl-tRNA(Asn)/glutamyl-tRNA(Gln) amidotransferase subunit A: gatA; aspartyl-tRNA(Asn)/glutamyl-tRNA(Gln) amidotransferase subunit B: gatB; aspartyl-tRNA(Asn)/glutamyl-tRNA(Gln) amidotransferase subunit C: gatC.
Glycine => Glycyl-tRNA(Gly). ATP + Glycine + tRNA(Gly) <=> AMP + Diphosphate + Glycyl-tRNA(Gly) (R03654, EC 6.1.1.14). Catalysed by glycyl-tRNA synthetase alpha chain: glyQ (RIN67_07110); glycyl-tRNA synthetase beta chain: glyS (RIN67_07105).
L-Histidine => L-Histidyl-tRNA(His). ATP + L-Histidine + tRNA(His) <=> AMP + Diphosphate + L-Histidyl-tRNA(His) (R03655, EC 6.1.1.21). Catalysed by histidyl-tRNA synthetase: hisS (RIN67_07205).
L-Isoleucine => L-Isoleucyl-tRNA(Ile). ATP + L-Isoleucine + tRNA(Ile) <=> AMP + Diphosphate + L-Isoleucyl-tRNA(Ile) (R03656, EC 6.1.1.5). Catalysed by isoleucyl-tRNA synthetase: ileS (RIN67_07925).
L-Leucine => L-Leucyl-tRNA. ATP + L-Leucine + tRNA(Leu) <=> AMP + Diphosphate + L-Leucyl-tRNA (R03657, EC 6.1.1.4). Catalysed by leucyl-tRNA synthetase: leuS (RIN67_05400).
L-Lysine => L-Lysyl-tRNA. ATP + L-Lysine + tRNA(Lys) <=> AMP + Diphosphate + L-Lysyl-tRNA (R03658, EC 6.1.1.6). Catalysed by lysyl-tRNA synthetase, class II: lysS (RIN67_00885).
L-Methionine => L-Methionyl-tRNA. ATP + L-Methionine + tRNA(Met) <=> AMP + Diphosphate + L-Methionyl-tRNA (R03659, EC 6.1.1.10). Catalysed by methionyl-tRNA synthetase: metG (RIN67_10700).
L-Methionyl-tRNA + 10-Formyltetrahydrofolate <=> Tetrahydrofolate + N-Formylmethionyl-tRNA (R03940, EC 2.1.2.9). Catalysed by methionyl-tRNA formyltransferase: fmt (RIN67_05835).
L-Phenylalanine => L-Phenylalanyl-tRNA(Phe). ATP + L-Phenylalanine + tRNA(Phe) <=> AMP + Diphosphate + L-Phenylalanyl-tRNA(Phe) (R03660, EC 6.1.1.20). Catalysed by phenylalanyl-tRNA synthetase alpha chain: pheS (RIN67_05630); phenylalanyl-tRNA synthetase beta chain: pheT (RIN67_05635).
L-Proline => L-Prolyl-tRNA(Pro). ATP + L-Proline + tRNA(Pro) <=> AMP + Diphosphate + L-Prolyl-tRNA(Pro) (R03661, EC 6.1.1.15). Catalysed by prolyl-tRNA synthetase: RIN67_07415.
L-Serine => L-Seryl-tRNA(Ser). ATP + L-Serine + tRNA(Ser) <=> AMP + Diphosphate + L-Seryl-tRNA(Ser) (R03662, EC 6.1.1.11). Catalysed by seryl-tRNA synthetase: serS (RIN67_04325).
L-Threonine => L-Threonyl-tRNA(Thr). ATP + L-Threonine + tRNA(Thr) <=> AMP + Diphosphate + L-Threonyl-tRNA(Thr) (R03663, EC 6.1.1.3). Catalysed by threonyl-tRNA synthetase: thrS (RIN67_05515).
L-Tryptophan => L-Tryptophanyl-tRNA(Trp). ATP + L-Tryptophan + tRNA(Trp) <=> AMP + Diphosphate + L-Tryptophanyl-tRNA(Trp) (R03664, EC 6.1.1.2). Catalysed by tryptophanyl-tRNA synthetase: trpS (RIN67_10735).
L-Valine => L-Valyl-tRNA(Val). ATP + L-Valine + tRNA(Val) <=> AMP + Diphosphate + L-Valyl-tRNA(Val) (R03665, EC 6.1.1.9). Catalysed by valyl-tRNA synthetase: RIN67_04875.
L-Aspartate => L-Aspartyl-tRNA(Asp). tRNA(Asp) + L-Aspartate + ATP <=> L-Aspartyl-tRNA(Asp) + Diphosphate + AMP (R05577, EC 6.1.1.12). Catalysed by aspartyl-tRNA synthetase: aspS (RIN67_07200).
L-Glutamate => L-Glutamyl-tRNA(Glu). tRNA(Glu) + L-Glutamate + ATP <=> L-Glutamyl-tRNA(Glu) + Diphosphate + AMP (R05578, EC 6.1.1.24). Catalysed by nondiscriminating glutamyl-tRNA synthetase: gltX.
L-Serine => L-Seryl-tRNA(Sec). ATP + L-Serine + tRNA(Sec) <=> AMP + Diphosphate + L-Seryl-tRNA(Sec) (R08218, EC 6.1.1.11). Catalysed by seryl-tRNA synthetase: serS.

## Other genes on the map
RIN67_03585: tRNA-Ala [K14218]
RIN67_08710: tRNA-Ala [K14218]
RIN67_10400: tRNA-Ala [K14218]
RIN67_01595: tRNA-Arg [K14219]
RIN67_03200: tRNA-Arg [K14219]
RIN67_04355: tRNA-Arg [K14219]
RIN67_05280: tRNA-Arg [K14219]
RIN67_08625: tRNA-Arg [K14219]
RIN67_08890: tRNA-Arg [K14219]
RIN67_09735: tRNA-Arg [K14219]
RIN67_09745: tRNA-Arg [K14219]
RIN67_08695: tRNA-Asn [K14220]
RIN67_10385: tRNA-Asn [K14220]
RIN67_05310: tRNA-Asp [K14221]
RIN67_05345: tRNA-Asp [K14221]
RIN67_08675: tRNA-Asp [K14221]
RIN67_08650: tRNA-Cys [K14222]
RIN67_09375: tRNA-Gln [K14223]
RIN67_10355: tRNA-Gln [K14223]
RIN67_12180: tRNA-Gln [K14223]
RIN67_05335: tRNA-Glu [K14224]
RIN67_08685: tRNA-Glu [K14224]
RIN67_09380: tRNA-Glu [K14224]
RIN67_04345: tRNA-Gly [K14225]
RIN67_05275: tRNA-Gly [K14225]
RIN67_05320: tRNA-Gly [K14225]
RIN67_08155: tRNA-Gly [K14225]
RIN67_08655: tRNA-His [K14226]
RIN67_05325: tRNA-Ile [K14227]
RIN67_08715: tRNA-Ile [K14227]
RIN67_10405: tRNA-Ile [K14227]
RIN67_04335: tRNA-Leu [K14228]
RIN67_04350: tRNA-Leu [K14228]
RIN67_08205: tRNA-Leu [K14228]
RIN67_08645: tRNA-Leu [K14228]
RIN67_10300: tRNA-Leu [K14228]
RIN67_11955: tRNA-Leu [K14228]
RIN67_00105: tRNA-Lys [K14229]
RIN67_00115: tRNA-Lys [K14229]
RIN67_05265: tRNA-Lys [K14229]
RIN67_01710: tRNA-Ile [K14230]
RIN67_05290: tRNA-Met [K14230]
RIN67_05295: tRNA-Ile [K14230]
RIN67_05305: tRNA-Met [K14230]
RIN67_05340: tRNA-Met [K14230]
RIN67_08630: tRNA-Ile [K14230]
RIN67_05315: tRNA-Phe [K14231]
RIN67_08670: tRNA-Phe [K14231]
RIN67_04360: tRNA-Pro [K14232]
RIN67_04365: tRNA-Pro [K14232]
RIN67_05285: tRNA-Pro [K14232]
RIN67_05300: tRNA-Ser [K14233]
RIN67_05330: tRNA-Ser [K14233]
RIN67_07580: tRNA-Ser [K14233]
RIN67_08690: tRNA-Ser [K14233]
RIN67_04340: tRNA-Thr [K14234]
RIN67_05270: tRNA-Thr [K14234]
RIN67_10380: tRNA-Thr [K14234]
RIN67_10955: tRNA-Thr [K14234]
RIN67_08660: tRNA-Trp [K14235]
RIN67_08665: tRNA-Tyr [K14236]
RIN67_10360: tRNA-Tyr [K14236]
RIN67_04330: tRNA-Val [K14237]
RIN67_05260: tRNA-Val [K14237]
RIN67_08680: tRNA-Val [K14237]
